L-leucine biosynthesis in Oxobacter pfennigii

Class: Amino-acid biosynthesis. Proteins placed by automatic annotation (unreviewed entries).

Sub-pathway: L-leucine from 3-methyl-2-oxobutanoate
Step 1 of 4: 2-isopropylmalate synthase (EC 2.3.3.13). Genes: leuA_4 (OXPF_33810, A0A0P8WXQ9)
  3-methyl-2-oxobutanoate + acetyl-CoA + H2O = (2S)-2-isopropylmalate + CoA + H(+) [RHEA:21524]
Step 2 of 4: 3-isopropylmalate dehydratase (EC 4.2.1.33). Genes: dmdb (OXPF_08630, A0A0P8WSP5), dmdA_1 (OXPF_08620, A0A0P8YEI7)
  (2R,3S)-3-isopropylmalate = (2S)-2-isopropylmalate [RHEA:32287]
Step 3 of 4: 3-isopropylmalate dehydrogenase (EC 1.1.1.85). Genes: leuB (OXPF_08640, A0A0P8WCZ3)
  (2R,3S)-3-isopropylmalate + NAD(+) = 4-methyl-2-oxopentanoate + CO2 + NADH [RHEA:32271]
Step 4 of 4: branched-chain-amino-acid transaminase (EC 2.6.1.42). Genes: ilvE_2 (OXPF_09660, A0A0P8WD74)
  L-isoleucine + 2-oxoglutarate = (S)-3-methyl-2-oxopentanoate + L-glutamate [RHEA:24801]
  L-leucine + 2-oxoglutarate = 4-methyl-2-oxopentanoate + L-glutamate [RHEA:18321]
  L-valine + 2-oxoglutarate = 3-methyl-2-oxobutanoate + L-glutamate [RHEA:24813]
